Organism: Sanguibacter antarcticus. Proteins placed by automatic annotation (unreviewed entries).

Sub-pathway: CO(2) and NH(3) from urea (urease route)
Step 1 of 1: urease (EC 3.5.1.5). Genes: ureC (ATL42_0013, A0A2A9EAN4)
  urea + 2 H2O + H(+) = hydrogencarbonate + 2 NH4(+) [RHEA:20557]

Pathway: urea degradation (nitrogen metabolism) in Sanguibacter antarcticus.
